One subsystem of iYLI647 (YeastsModels), a genome-scale metabolic model of Yarrowia lipolytica CLIB122: 52 reactions and 35 genes.

- ATP → Diphosphate + cAMP in the cytoplasm. adenylate cyclase (EC 4.6.1.1), encoded by YALI0B18759g.
- H2O + cAMP → H + AMP in the cytoplasm. 3 5 cyclic nucleotide phosphodiesterase (EC 3.1.4.17, 3.1.4.53), encoded by (YALI0E32527g) or (YALI0A08041g).
- H2O + H + AMP → IMP + Ammonium in the cytoplasm. Adenosine monophosphate deaminase (EC 3.5.4.17, 3.5.4.6), encoded by YALI0E11495g.
- L_Aspartate + GTP + IMP → 2 H + Phosphate + GDP + N6 1 2 Dicarboxyethyl AMP in the cytoplasm. adenylosuccinate synthase (EC 6.3.4.4), encoded by YALI0E28963g.
- N6 1 2 Dicarboxyethyl AMP ⇌ AMP + Fumarate in the cytoplasm. adenylsuccinate lyase (EC 4.3.2.2), encoded by YALI0B17402g.
- S 2 5 Amino 1 5 phospho D ribosyl imidazole 4 carboxamidosuccinate ⇌ Fumarate + 5 Amino 1 5 Phospho D ribosyl imidazole 4 carboxamide in the cytoplasm. adenylosuccinate lyase (EC 4.3.2.2), encoded by YALI0B17402g.
- 5 Amino 1 5 Phospho D ribosyl imidazole 4 carboxamide + 10_Formyltetrahydrofolate ⇌ 5 Formamido 1 5 phospho D ribosyl imidazole 4 carboxamide + 5 6 7 8 Tetrahydrofolate in the cytoplasm. phosphoribosylaminoimidazolecarboxamide formyltransferase (EC 2.1.2.3), encoded by (YALI0D24409g) or (YALI0D24409g).
- H2O + IMP ⇌ 5 Formamido 1 5 phospho D ribosyl imidazole 4 carboxamide in the cytoplasm. IMP cyclohydrolase (EC 2.1.2.3, 3.5.4.10), encoded by YALI0D24409g.
- H2O + NAD+ + IMP → H + Nicotinamide adenine dinucleotide reduced + Xanthosine 5 phosphate in the cytoplasm. IMP dehydrogenase (EC 1.1.1.205), encoded by YALI0D21530g.
- H2O + ATP + L_Glutamine + Xanthosine 5 phosphate → 2 H + AMP + Diphosphate + L_Glutamate + GMP in the cytoplasm. GMP synthase (EC 6.3.5.2), encoded by YALI0B16104g.
- ATP + GMP → ADP + GDP in the cytoplasm. guanylate kinase GMPATP (EC 2.7.4.8), encoded by YALI0C16434g.
- GMP + dATP → GDP + dADP in the cytoplasm. guanylate kinase GMPdATP (EC 2.7.4.8), encoded by YALI0C16434g.
- H + ATP + ADP → Phosphate + P1 P4 Bis 5 adenosyl tetraphosphate in the cytoplasm. ATP adenylyltransferase (EC 2.7.7.53), encoded by YALI0F30349g.
- H2O + P1 P4 Bis 5 adenosyl tetraphosphate ⇌ 2 H + 2 ADP in the cytoplasm. Ap4A hydrolase reversible, encoded by YALI0E32736g.
- H + ADP + GTP → Phosphate + P1 5 adenosyl P4 5 guanosyl tetraphosphate in the cytoplasm. ATP adenylyltransferase, encoded by YALI0F30349g.
- H + GTP + GDP → Phosphate + P1 P4 Bis 5 guanosyl tetraphosphate in the cytoplasm. ATP adenylyltransferase (EC 2.7.7.53), encoded by YALI0F30349g.
- H2O + H + Cytosine → Ammonium + Uracil in the cytoplasm. Cytosine deaminase (EC 3.5.4.1), encoded by YALI0F22517g.
- Phosphate + Deoxyuridine ⇌ Uracil + 2 Deoxy D ribose 1 phosphate in the cytoplasm. deoxyuridine phosphorylase (EC 2.4.2.1, 2.4.2.2, 2.4.2.3), encoded by YALI0F30129g.
- Phosphate + Thymidine ⇌ 2 Deoxy D ribose 1 phosphate + Thymine in the cytoplasm. thymidine phosphorylase (EC 2.4.2.2, 2.4.2.4), encoded by YALI0F30129g.
- 5 Phospho alpha D ribose 1 diphosphate + Uracil → Diphosphate + UMP in the cytoplasm. uracil phosphoribosyltransferase (EC 2.4.2.9), encoded by YALI0E20625g and YALI0F31273g.
- alpha D Ribose 5 phosphate + Uracil ⇌ H2O + Pseudouridine 5 phosphate in the cytoplasm. yUMP synthetase, encoded by (YALI0F18216g) or (YALI0C12749g) or (YALI0D25234g).
- ATP + Ammonium + UTP → 2 H + Phosphate + ADP + CTP in the cytoplasm. CTP synthase NH3 (EC 6.3.4.2), encoded by YALI0B05368g.
- H2O + ATP + L_Glutamine + UTP → 2 H + Phosphate + ADP + L_Glutamate + CTP in the cytoplasm. CTP synthase glutamine (EC 6.3.4.2), encoded by YALI0B05368g.
- H2O + H + Cytidine → Ammonium + Uridine in the cytoplasm. cytidine deaminase (EC 3.5.4.5), encoded by YALI0D17072g.
- ATP + Uridine → H + ADP + UMP in the cytoplasm. uridine kinase ATPUridine (EC 2.7.1.213, 2.7.1.48), encoded by YALI0E31009g.
- GTP + Uridine → H + GDP + UMP in the cytoplasm. uridine kinase GTPUridine (EC 2.7.1.48), encoded by YALI0E31009g.
- H2O + H + dCMP ⇌ Ammonium + dUMP in the cytoplasm. dCMP deaminase (EC 3.5.4.12), encoded by YALI0C23210g.
- dUMP + 5 10 Methylenetetrahydrofolate → dTMP + 7 8 Dihydrofolate in the cytoplasm. thymidylate synthase (EC 2.1.1.45), encoded by YALI0C10901g.
- ATP + dGMP ⇌ ADP + dGDP in the cytoplasm. deoxyguanylate kinase dGMPATP (EC 2.7.4.12, 2.7.4.13, 2.7.4.8), encoded by YALI0C16434g.
- O2 + S Dihydroorotate ⇌ Hydrogen_peroxide + Orotate in the cytoplasm. dihydoorotic acid dehydrogenase, no gene assigned.
- S Dihydroorotate [cytoplasm] + Ubiquinone_6 [mitochondrion] ⇌ Orotate [cytoplasm] + Ubiquinol_6 [mitochondrion]. dihydoorotic acid ubiquinone 6, no gene assigned.
- Diphosphate + Orotidine 5 phosphate ⇌ 5 Phospho alpha D ribose 1 diphosphate + Orotate in the cytoplasm. orotate phosphoribosyltransferase (EC 2.4.2.10), encoded by YALI0F21527g.
- H2O + L_Glutamine + 5 Phospho alpha D ribose 1 diphosphate → Diphosphate + L_Glutamate + 5 Phospho beta D ribosylamine in the cytoplasm. glutamine phosphoribosyldiphosphate amidotransferase (EC 2.4.2.14), encoded by YALI0B15304g.
- ATP + Glycine + 5 Phospho beta D ribosylamine ⇌ H + Phosphate + ADP + N1 5 Phospho D ribosyl glycinamide in the cytoplasm. phosphoribosylglycinamide synthase (EC 6.3.4.13), encoded by YALI0F21010g.
- 10_Formyltetrahydrofolate + N1 5 Phospho D ribosyl glycinamide → H + 5 6 7 8 Tetrahydrofolate + N2 Formyl N1 5 phospho D ribosyl glycinamide in the cytoplasm. phosphoribosylglycinamide formyltransferase irreversible, encoded by YALI0D03069g.
- H2O + ATP + L_Glutamine + N2 Formyl N1 5 phospho D ribosyl glycinamide → H + Phosphate + ADP + L_Glutamate + 2 Formamido N1 5 phospho D ribosyl acetamidine in the cytoplasm. phosphoribosylformylglycinamidine synthase (EC 6.3.5.3), encoded by YALI0F30019g.
- ATP + 2 Formamido N1 5 phospho D ribosyl acetamidine → 2 H + Phosphate + ADP + 5 amino 1 5 phospho D ribosyl imidazole in the cytoplasm. phosphoribosylaminoimidazole synthase (EC 6.3.3.1), encoded by YALI0F21010g.
- CO2 + 5 amino 1 5 phospho D ribosyl imidazole ⇌ H + 5 amino 1 5 phospho D ribosyl imidazole 4 carboxylate in the cytoplasm. phosphoribosylaminoimidazole carboxylase (EC 4.1.1.21), encoded by YALI0B23188g.
- L_Aspartate + ATP + 5 amino 1 5 phospho D ribosyl imidazole 4 carboxylate ⇌ H + Phosphate + ADP + S 2 5 Amino 1 5 phospho D ribosyl imidazole 4 carboxamidosuccinate in the cytoplasm. phosphoribosylaminoimidazolesuccinocarboxamide synthase, encoded by YALI0E33033g.
- H2O + S Dihydroorotate ⇌ H + N Carbamoyl L aspartate in the cytoplasm. dihydroorotase (EC 3.5.2.3), encoded by YALI0F22781g.
- ATP + Deoxyuridine → H + ADP + dUMP in the cytoplasm. deoxyuridine kinase ATPDeoxyuridine (EC 2.7.1.145, 2.7.1.21), no gene assigned.
- H2O + dUTP → H + Diphosphate + dUMP in the cytoplasm. dUTP diphosphatase (EC 3.6.1.-, 3.6.1.23, 3.6.1.9), encoded by YALI0F19448g.
- Carbamoyl_phosphate + L_Aspartate → H + N Carbamoyl L aspartate + Phosphate in the nucleus. aspartate carbamoyltransferase nuclear (EC 2.1.3.2), encoded by YALI0E09493g.
- H2O + S Dihydroorotate ⇌ H + N Carbamoyl L aspartate in the nucleus. dihydroorotase nuclear (EC 3.5.2.3), encoded by YALI0F22781g.
- H + Orotidine 5 phosphate → CO2 + UMP in the cytoplasm. orotidine 5 phosphate decarboxylase (EC 4.1.1.23), no gene assigned.
- H2O + 3 5 Cyclic dAMP → H + dAMP in the cytoplasm. 3 5 cyclic nucleotide phosphodiesterase (EC 3.1.4.17), encoded by (YALI0E32527g) or (YALI0A08041g).
- H2O + 3 5 Cyclic IMP → H + IMP in the cytoplasm. 3 5 cyclic nucleotide phosphodiesterase, encoded by (YALI0E32527g) or (YALI0A08041g).
- H2O + 3 5 Cyclic GMP → H + GMP in the cytoplasm. 3 5 cyclic nucleotide phosphodiesterase (EC 3.1.4.17, 3.1.4.35), encoded by (YALI0E32527g) or (YALI0A08041g).
- H2O + 3 5 Cyclic CMP → H + CMP in the cytoplasm. 3 5 cyclic nucleotide phosphodiesterase, encoded by (YALI0E32527g) or (YALI0A08041g).
- ATP + Thymidine → H + ADP + dTMP in the cytoplasm. thymidine kinase ATPthymidine (EC 2.7.1.145, 2.7.1.21), no gene assigned.
- H + Nicotinamide adenine dinucleotide phosphate reduced + Oxidized_thioredoxin → NADP+ + Reduced_thioredoxin in the cytoplasm. thioredoxin reductase NADPH (EC 1.6.4.5, 1.8.1.9), encoded by YALI0D27126g.
- H + Nicotinamide adenine dinucleotide phosphate reduced + Oxidized_thioredoxin → NADP+ + Reduced_thioredoxin in the mitochondrion. thioredoxin reductase NADPH (EC 1.6.4.5, 1.8.1.9), encoded by YALI0D27126g.

Genes: YALI0B18759g, YALI0B17402g, YALI0E28963g, YALI0D24409g, YALI0B23188g, YALI0E11495g, YALI0E32736g, YALI0F30349g, YALI0F22517g, YALI0B05368g, YALI0D17072g, YALI0C23210g, YALI0C16434g, YALI0F22781g, YALI0F30129g, YALI0F19448g, YALI0D03069g, YALI0B15304g, YALI0B16104g, YALI0D21530g, YALI0E09493g, YALI0F21527g, YALI0C10901g, YALI0E32527g, YALI0A08041g, YALI0F21010g, YALI0E33033g, YALI0F30019g, YALI0D27126g, YALI0E20625g, YALI0F31273g, YALI0E31009g, YALI0F18216g, YALI0C12749g, YALI0D25234g

Subsystem: Purine and Pyrimidine Biosynthesis